Organism: Bombella intestini. Proteins placed by automatic annotation (unreviewed entries).

Sub-pathway: UDP from UMP (UMPK route)
Step 1 of 1: UMP kinase (EC 2.7.4.22). Genes: pyrH (AL01_00030, A0A1S8GQU0)
  UMP + ATP = UDP + ADP [RHEA:24400]

Sub-pathway: CTP from UDP
Step 2 of 2: CTP synthase (glutamine hydrolyzing) (EC 6.3.4.2). Genes: pyrG (AL01_00875, A0A1S8GRB2)
  UTP + L-glutamine + ATP + H2O = CTP + L-glutamate + ADP + phosphate + 2 H(+) [RHEA:26426]
  UTP + NH4(+) + ATP = CTP + ADP + phosphate + 2 H(+) [RHEA:16597]
  L-glutamine + H2O = L-glutamate + NH4(+) [RHEA:15889]

Pathway: CTP biosynthesis via de novo pathway (pyrimidine metabolism) in Bombella intestini.
